Pathway: Histidine metabolism - Eutypa lata
KEGG pathway ela00340
Organism: Eutypa lata (Eukaryotes > Fungi > Ascomycetes > Sordariomycetes)
Derived from the reference map by orthology, which does not show that the pathway is active here.
Only part of this genome's gene assignments is listed here.
Class: Metabolism > Amino acid metabolism

## Histidine biosynthesis, PRPP => histidine (module M00026, complete in this genome)
1) 5-Phospho-alpha-D-ribose 1-diphosphate <=> 1-(5-Phospho-D-ribosyl)-ATP. 1-(5-Phospho-D-ribosyl)-ATP + Diphosphate <=> ATP + 5-Phospho-alpha-D-ribose 1-diphosphate (R01071, EC 2.4.2.17). Catalysed by ATP phosphoribosyltransferase: UCREL1_6428.
2) 1-(5-Phospho-D-ribosyl)-ATP => Phosphoribosyl-AMP. 1-(5-Phospho-D-ribosyl)-ATP + H2O <=> Phosphoribosyl-AMP + Diphosphate (R04035, EC 3.6.1.31). Catalysed by phosphoribosyl-ATP pyrophosphohydrolase / phosphoribosyl-AMP cyclohydrolase / histidinol dehydrogenase: UCREL1_5875.
3) Phosphoribosyl-AMP => 5-(5-Phospho-D-ribosylaminoformimino)-1-(5-phosphoribosyl)-imidazole-4-carboxamide. Phosphoribosyl-AMP + H2O <=> 5-(5-Phospho-D-ribosylaminoformimino)-1-(5-phosphoribosyl)-imidazole-4-carboxamide (R04037, EC 3.5.4.19). Catalysed by phosphoribosyl-ATP pyrophosphohydrolase / phosphoribosyl-AMP cyclohydrolase / histidinol dehydrogenase: UCREL1_5875.
4) 5-(5-Phospho-D-ribosylaminoformimino)-1-(5-phosphoribosyl)-imidazole-4-carboxamide <=> N-(5'-Phospho-D-1'-ribulosylformimino)-5-amino-1-(5''-phospho-D-ribosyl)-4-imidazolecarboxamide (R04640, EC 5.3.1.16). Catalysed by phosphoribosylformimino-5-aminoimidazole carboxamide ribotide isomerase: UCREL1_2897.
5) N-(5'-Phospho-D-1'-ribulosylformimino)-5-amino-1-(5''-phospho-D-ribosyl)-4-imidazolecarboxamide => D-erythro-1-(Imidazol-4-yl)glycerol 3-phosphate. N-(5'-Phospho-D-1'-ribulosylformimino)-5-amino-1-(5''-phospho-D-ribosyl)-4-imidazolecarboxamide + L-Glutamine <=> D-erythro-1-(Imidazol-4-yl)glycerol 3-phosphate + 1-(5'-Phosphoribosyl)-5-amino-4-imidazolecarboxamide + L-Glutamate (R04558, EC 4.3.2.10). Catalysed by imidazole glycerol-phosphate synthase: UCREL1_6713.
6) D-erythro-1-(Imidazol-4-yl)glycerol 3-phosphate => 3-(Imidazol-4-yl)-2-oxopropyl phosphate. D-erythro-1-(Imidazol-4-yl)glycerol 3-phosphate <=> 3-(Imidazol-4-yl)-2-oxopropyl phosphate + H2O (R03457, EC 4.2.1.19). Catalysed by imidazoleglycerol-phosphate dehydratase: UCREL1_171.
7) 3-(Imidazol-4-yl)-2-oxopropyl phosphate <=> L-Histidinol phosphate. L-Histidinol phosphate + 2-Oxoglutarate <=> 3-(Imidazol-4-yl)-2-oxopropyl phosphate + L-Glutamate (R03243, EC 2.6.1.9). Catalysed by histidinol-phosphate aminotransferase: UCREL1_6055.
8) L-Histidinol phosphate => L-Histidinol. L-Histidinol phosphate + H2O <=> L-Histidinol + Orthophosphate (R03013, EC 3.1.3.15). Catalysed by histidinol-phosphatase (PHP family): UCREL1_297.
9) L-Histidinol => L-Histidinal. L-Histidinol + NAD+ <=> L-Histidinal + NADH + H+ (R03012, EC 1.1.1.23). Catalysed by phosphoribosyl-ATP pyrophosphohydrolase / phosphoribosyl-AMP cyclohydrolase / histidinol dehydrogenase: UCREL1_5875.
10) L-Histidinal => L-Histidine. L-Histidinal + H2O + NAD+ <=> L-Histidine + NADH + H+ (R01163, EC 1.1.1.23). Catalysed by phosphoribosyl-ATP pyrophosphohydrolase / phosphoribosyl-AMP cyclohydrolase / histidinol dehydrogenase: UCREL1_5875.

## Further reactions
  S-(Hercyn-2-yl)-L-cysteine S-oxide => Ergothioneine. S-(Hercyn-2-yl)-L-cysteine S-oxide + Reduced acceptor <=> Ergothioneine + Pyruvate + Ammonia + Acceptor (R11023, EC 4.4.1.36). Catalysed by hercynylcysteine S-oxide lyase: UCREL1_1144, UCREL1_1461.
  Imidazole-4-acetaldehyde => Imidazole-4-acetate. Imidazole-4-acetaldehyde + NAD+ + H2O <=> Imidazole-4-acetate + NADH + H+ (R04065, EC 1.2.1.3). Catalysed by aldehyde dehydrogenase (NAD+): UCREL1_10039, UCREL1_10809, UCREL1_1222, UCREL1_1407, UCREL1_1700, UCREL1_4526, UCREL1_4791, UCREL1_8113.
  N-Methylhistamine => Methylimidazole acetaldehyde. N-Methylhistamine + H2O + Oxygen <=> Methylimidazole acetaldehyde + Ammonia + Hydrogen peroxide (R04674, EC 1.4.3.4). Catalysed by monoamine oxidase: UCREL1_684.
  Carnosine => beta-Alanyl-N(pi)-methyl-L-histidine. S-Adenosyl-L-methionine + Carnosine <=> S-Adenosyl-L-homocysteine + beta-Alanyl-N(pi)-methyl-L-histidine (R02144, EC 2.1.1.22). Catalysed by carnosine N-methyltransferase: UCREL1_4045.

## Modules complete in this genome
  Histidine biosynthesis, PRPP => histidine (M00026)
